Acetyl-CoA biosynthesis in Marivivens niveibacter

Class: Metabolic intermediate biosynthesis. Proteins placed by automatic annotation (unreviewed entries).

Sub-pathway: acetyl-CoA from acetate
Step 1 of 2: acetate kinase (EC 2.7.2.1). Genes: ackA (BVC71_00510, A0A251X1J1)
  acetate + ATP = acetyl phosphate + ADP [RHEA:11352]
